phaeogem Laminaria digitata MALE: UMP biosynthesis III
Organism: Laminaria digitata
6 reactions and 58 genes.

- 2 ATP + L-glutamine + hydrogencarbonate + H2O → L-glutamate + carbamoyl phosphate + 2 ADP + phosphate + 2 H+ in the cytosol. Carbon-dioxide:L-glutamine amido-ligase (ADP-forming,, encoded by (L_digitata_M_contig144470_1_1 and L_digitata_M_contig138385_1_1 and L_digitata_M_contig130669_1_1 and L_digitata_M_contig13965_1_1 and L_digitata_M_contig133187_1_1) or (L_digitata_M_contig61601_1_1 and L_digitata_M_contig16444_1_1 and L_digitata_M_contig83590_1_1) or (L_digitata_M_contig39279_2_1 and L_digitata_M_contig24571_1_2 and L_digitata_M_contig83254_1_1 and L_digitata_M_contig26123_1_1 and L_digitata_M_contig75898_1_1 and L_digitata_M_contig105229_1_1 and L_digitata_M_contig39279_1_1 and L_digitata_M_contig150073_1_1) or (L_digitata_M_contig56324_1_1 and L_digitata_M_contig24504_1_1 and L_digitata_M_contig40417_1_1) or (L_digitata_M_contig56324_1_1) or (L_digitata_M_contig83254_1_1) or (L_digitata_M_contig24982_1_2) or (L_digitata_M_contig40417_1_1) or (L_digitata_M_contig21880_1_1) or (L_digitata_M_contig18661_2_1 and L_digitata_M_contig18661_1_1) or (L_digitata_M_contig24504_1_1 and L_digitata_M_contig40417_1_1) or (L_digitata_M_contig20872_1_1) or (L_digitata_M_contig38533_4_1 and L_digitata_M_contig135704_1_1 and L_digitata_M_contig135661_1_1 and L_digitata_M_contig38732_1_1 and L_digitata_M_contig125208_1_1 and L_digitata_M_contig116369_1_1 and L_digitata_M_contig136740_2_1 and L_digitata_M_contig115138_1_1 and L_digitata_M_contig53254_2_1 and L_digitata_M_contig136420_1_1 and L_digitata_M_contig140778_1_1) or (L_digitata_M_contig135704_1_1) or (L_digitata_M_contig135661_1_1) or (L_digitata_M_contig153941_1_1) or (L_digitata_M_contig18661_2_1) or (L_digitata_M_contig38533_4_1 and L_digitata_M_contig53254_2_1 and L_digitata_M_contig115138_1_1) or (L_digitata_M_contig16444_1_1 and L_digitata_M_contig83590_1_1) or (L_digitata_M_contig38533_4_1 and L_digitata_M_contig135704_1_1 and L_digitata_M_contig135661_1_1 and L_digitata_M_contig38732_1_1 and L_digitata_M_contig125208_1_1 and L_digitata_M_contig116369_1_1 and L_digitata_M_contig16444_1_1 and L_digitata_M_contig83590_1_1 and L_digitata_M_contig136740_2_1 and L_digitata_M_contig115138_1_1 and L_digitata_M_contig22164_1_1 and L_digitata_M_contig21880_1_1 and L_digitata_M_contig53254_2_1 and L_digitata_M_contig136420_1_1 and L_digitata_M_contig61601_1_1 and L_digitata_M_contig140778_1_1) or (L_digitata_M_contig23212_3_1) or (L_digitata_M_contig25122_1_1) or (L_digitata_M_contig18661_2_1 and L_digitata_M_contig95546_1_1 and L_digitata_M_contig23212_3_1 and L_digitata_M_contig18661_1_1) or (L_digitata_M_contig39279_1_1) or (L_digitata_M_contig75898_1_1 and L_digitata_M_contig105229_1_1) or (L_digitata_M_contig24571_1_2) or (L_digitata_M_contig38533_4_1 and L_digitata_M_contig135704_1_1 and L_digitata_M_contig53254_2_1 and L_digitata_M_contig115138_1_1) or (L_digitata_M_contig125208_1_1 and L_digitata_M_contig38732_1_1 and L_digitata_M_contig116369_1_1 and L_digitata_M_contig136740_2_1 and L_digitata_M_contig136420_1_1).
- L-aspartate + carbamoyl phosphate ⇌ H+ + N-carbamoyl-L-aspartate + phosphate in the cytosol. Carbamoyl-phosphate:L-aspartate carbamoyltransferase, encoded by (L_digitata_M_contig39279_2_1 and L_digitata_M_contig24571_1_2 and L_digitata_M_contig83254_1_1 and L_digitata_M_contig26123_1_1 and L_digitata_M_contig75898_1_1 and L_digitata_M_contig105229_1_1 and L_digitata_M_contig39279_1_1 and L_digitata_M_contig150073_1_1) or (L_digitata_M_contig61601_1_1 and L_digitata_M_contig16444_1_1 and L_digitata_M_contig83590_1_1) or (L_digitata_M_contig21880_1_1) or (L_digitata_M_contig25122_1_1) or (L_digitata_M_contig39279_1_1) or (L_digitata_M_contig38533_4_1 and L_digitata_M_contig135704_1_1 and L_digitata_M_contig135661_1_1 and L_digitata_M_contig38732_1_1 and L_digitata_M_contig125208_1_1 and L_digitata_M_contig116369_1_1 and L_digitata_M_contig136740_2_1 and L_digitata_M_contig115138_1_1 and L_digitata_M_contig53254_2_1 and L_digitata_M_contig136420_1_1 and L_digitata_M_contig140778_1_1) or (L_digitata_M_contig24982_1_2) or (L_digitata_M_contig38533_4_1 and L_digitata_M_contig135704_1_1 and L_digitata_M_contig135661_1_1 and L_digitata_M_contig38732_1_1 and L_digitata_M_contig125208_1_1 and L_digitata_M_contig116369_1_1 and L_digitata_M_contig16444_1_1 and L_digitata_M_contig83590_1_1 and L_digitata_M_contig136740_2_1 and L_digitata_M_contig115138_1_1 and L_digitata_M_contig22164_1_1 and L_digitata_M_contig21880_1_1 and L_digitata_M_contig53254_2_1 and L_digitata_M_contig136420_1_1 and L_digitata_M_contig61601_1_1 and L_digitata_M_contig140778_1_1) or (L_digitata_M_contig130669_1_1 and L_digitata_M_contig144470_1_1 and L_digitata_M_contig133187_1_1 and L_digitata_M_contig138385_1_1) or (L_digitata_M_contig24571_1_2) or (L_digitata_M_contig144470_1_1 and L_digitata_M_contig138385_1_1 and L_digitata_M_contig130669_1_1 and L_digitata_M_contig13965_1_1 and L_digitata_M_contig133187_1_1) or (L_digitata_M_contig83254_1_1) or (L_digitata_M_contig16444_1_1 and L_digitata_M_contig83590_1_1) or (L_digitata_M_contig153941_1_1) or (L_digitata_M_contig144470_1_1 and L_digitata_M_contig133187_1_1 and L_digitata_M_contig138385_1_1).
- (S)-dihydroorotate + H2O ⇌ H+ + N-carbamoyl-L-aspartate in the cytosol. (S)-Dihydroorotate amidohydrolase, encoded by (L_digitata_M_contig39279_2_1 and L_digitata_M_contig24571_1_2 and L_digitata_M_contig83254_1_1 and L_digitata_M_contig26123_1_1 and L_digitata_M_contig75898_1_1 and L_digitata_M_contig105229_1_1 and L_digitata_M_contig39279_1_1 and L_digitata_M_contig150073_1_1) or (L_digitata_M_contig61601_1_1 and L_digitata_M_contig16444_1_1 and L_digitata_M_contig83590_1_1) or (L_digitata_M_contig2926_4_1) or (L_digitata_M_contig83254_1_1) or (L_digitata_M_contig38533_4_1 and L_digitata_M_contig135704_1_1 and L_digitata_M_contig135661_1_1 and L_digitata_M_contig38732_1_1 and L_digitata_M_contig125208_1_1 and L_digitata_M_contig116369_1_1 and L_digitata_M_contig136740_2_1 and L_digitata_M_contig115138_1_1 and L_digitata_M_contig53254_2_1 and L_digitata_M_contig136420_1_1 and L_digitata_M_contig140778_1_1) or (L_digitata_M_contig24982_1_2) or (L_digitata_M_contig144470_1_1 and L_digitata_M_contig138385_1_1 and L_digitata_M_contig130669_1_1 and L_digitata_M_contig13965_1_1 and L_digitata_M_contig133187_1_1) or (L_digitata_M_contig153941_1_1) or (L_digitata_M_contig83042_1_1 and L_digitata_M_contig143869_1_1 and L_digitata_M_contig127263_1_1 and L_digitata_M_contig93672_1_1) or (L_digitata_M_contig21880_1_1) or (L_digitata_M_contig16444_1_1 and L_digitata_M_contig83590_1_1) or (L_digitata_M_contig38533_4_1 and L_digitata_M_contig135704_1_1 and L_digitata_M_contig135661_1_1 and L_digitata_M_contig38732_1_1 and L_digitata_M_contig125208_1_1 and L_digitata_M_contig116369_1_1 and L_digitata_M_contig16444_1_1 and L_digitata_M_contig83590_1_1 and L_digitata_M_contig136740_2_1 and L_digitata_M_contig115138_1_1 and L_digitata_M_contig22164_1_1 and L_digitata_M_contig21880_1_1 and L_digitata_M_contig53254_2_1 and L_digitata_M_contig136420_1_1 and L_digitata_M_contig61601_1_1 and L_digitata_M_contig140778_1_1) or (L_digitata_M_contig25122_1_1) or (L_digitata_M_contig39279_1_1) or (L_digitata_M_contig135645_1_1) or (L_digitata_M_contig83001_2_1) or (L_digitata_M_contig126608_1_1 and L_digitata_M_contig92871_1_1) or (L_digitata_M_contig24571_1_2) or (L_digitata_M_contig142412_1_1).
- orotidine 5'-phosphate + diphosphate ⇌ 5-phospho-α-D-ribose 1-diphosphate + orotate in the cytosol. Orotidine-5'-phosphate:pyrophosphate phosphoribosyltransferase, encoded by (L_digitata_M_contig86777_1_1 and L_digitata_M_contig67861_3_1 and L_digitata_M_contig137026_1_1) or (L_digitata_M_contig27715_1_1) or (L_digitata_M_contig147780_2_1) or (L_digitata_M_contig142978_1_1).
- (S)-dihydroorotate + NAD+ → orotate + H+ + NADH in the cytosol. (S)-Dihydroorotate:(acceptor) oxidoreductase, encoded by L_digitata_M_contig103714_1_1.
- H+ + orotidine 5'-phosphate → CO2 + UMP in the cytosol. Orotidine-5'-phosphate carboxy-lyase, encoded by (L_digitata_M_contig27715_1_1) or (L_digitata_M_contig110880_2_1).

Genes: L_digitata_M_contig39279_2_1, L_digitata_M_contig24571_1_2, L_digitata_M_contig83254_1_1, L_digitata_M_contig26123_1_1, L_digitata_M_contig75898_1_1, L_digitata_M_contig105229_1_1, L_digitata_M_contig39279_1_1, L_digitata_M_contig150073_1_1, L_digitata_M_contig61601_1_1, L_digitata_M_contig16444_1_1, L_digitata_M_contig83590_1_1, L_digitata_M_contig21880_1_1, L_digitata_M_contig25122_1_1, L_digitata_M_contig38533_4_1, L_digitata_M_contig135704_1_1, L_digitata_M_contig135661_1_1, L_digitata_M_contig38732_1_1, L_digitata_M_contig125208_1_1, L_digitata_M_contig116369_1_1, L_digitata_M_contig136740_2_1, L_digitata_M_contig115138_1_1, L_digitata_M_contig53254_2_1, L_digitata_M_contig136420_1_1, L_digitata_M_contig140778_1_1, L_digitata_M_contig24982_1_2, L_digitata_M_contig22164_1_1, L_digitata_M_contig130669_1_1, L_digitata_M_contig144470_1_1, L_digitata_M_contig133187_1_1, L_digitata_M_contig138385_1_1, L_digitata_M_contig13965_1_1, L_digitata_M_contig153941_1_1, L_digitata_M_contig56324_1_1, L_digitata_M_contig24504_1_1, L_digitata_M_contig40417_1_1, L_digitata_M_contig18661_2_1, L_digitata_M_contig18661_1_1, L_digitata_M_contig20872_1_1, L_digitata_M_contig23212_3_1, L_digitata_M_contig95546_1_1, L_digitata_M_contig2926_4_1, L_digitata_M_contig83042_1_1, L_digitata_M_contig143869_1_1, L_digitata_M_contig127263_1_1, L_digitata_M_contig93672_1_1, L_digitata_M_contig135645_1_1, L_digitata_M_contig83001_2_1, L_digitata_M_contig126608_1_1, L_digitata_M_contig92871_1_1, L_digitata_M_contig142412_1_1, L_digitata_M_contig86777_1_1, L_digitata_M_contig67861_3_1, L_digitata_M_contig137026_1_1, L_digitata_M_contig27715_1_1, L_digitata_M_contig147780_2_1, L_digitata_M_contig142978_1_1, L_digitata_M_contig103714_1_1, L_digitata_M_contig110880_2_1